MapMan bin: Protein biosynthesis > ribosome biogenesis > small ribosomal subunit (SSU) > SSU processome > pre-40S ribosomal subunit nuclear assembly > UtpB module > assembly factor (UTP6)
Species: Amborella trichopoda
Database: MapMan bin assignment (PLAZA 5.0)
Identifier: 17.1.3.2.1.3.6
Parent bin: Protein biosynthesis > ribosome biogenesis > small ribosomal subunit (SSU) > SSU processome > pre-40S ribosomal subunit nuclear assembly > UtpB module

Genes assigned to this bin (1):
- ATR0743G102
